1,6-anhydro-N-acetylmuramate degradation in Lederbergia lenta

Class: Amino-sugar metabolism. Proteins placed by automatic annotation (unreviewed entries).

Member: anhydro-N-acetylmuramic acid kinase (EC 2.7.1.170). Genes: anmK (NCTC4824_04013, A0A2X4WUI9)
  1,6-anhydro-N-acetyl-beta-muramate + ATP + H2O = N-acetyl-D-muramate 6-phosphate + ADP + H(+) [RHEA:24952]
